DTTP biosynthesis in Turicimonas muris

Class: Pyrimidine metabolism. Proteins placed by automatic annotation (unreviewed entries).

Member: thymidylate synthase (EC 2.1.1.45). Genes: thyA (ADH67_12325, A0A227KC27)
  dUMP + (6R)-5,10-methylene-5,6,7,8-tetrahydrofolate = 7,8-dihydrofolate + dTMP [RHEA:12104]
